# Non-homologous end-joining - Corynebacterium glaucum
KEGG pathway cgv03450
Organism: Corynebacterium glaucum (Prokaryotes > Bacteria > Actinomycetota > Corynebacterium)
Derived from the reference map by orthology, which does not show that the pathway is active here.
Class: Genetic Information Processing > Replication and repair

[Genes]
ykoV (CGLAU_04770): putative DNA repair protein YkoV [K10979]
CGLAU_04775: Putative DNA ligase-like protein [K01971; EC 6.5.1.1]
